Gut microbiome atlas model msp_0204: Pyrimidine metabolism
Organism: Clostridia bacterium UC5.1-1D10 / [Clostridium] sp. CAG:505 / Firmicutes bacterium CAG:466 (metagenomic species pangenome msp_0204)
55 reactions.
The model file names no subsystems; reactions are grouped by the subsystem or pathway that their identifiers have in BiGG, VMH, KEGG or MetaCyc, so a group may be only a fragment of its pathway.

- H2O + UDP-glucose => Glucose-1-phosphate + UMP in the cytosol. UDPglucose pyrophosphohydrolase (EC 3.6.1.8, 3.6.1.9, 3.6.1.45), no gene assigned.
- ATP + UMP <=> ADP + UDP in the cytosol. ATP:nucleoside-phosphate phosphotransferase (EC 2.7.4.4, 2.7.4.14, 2.7.4.22, 2.7.4.-), no gene assigned.
- H2O + UMP => Phosphate + H+ + Uridine in the cytosol. Uridine 5'-monophosphate phosphohydrolase (EC 3.1.3.5, 3.1.3.5), no gene assigned.
- ATP + Uridine => ADP + UMP in the cytosol. ATP:uridine 5'-phosphotransferase (EC 2.7.1.48), no gene assigned.
- H+ + Orotidylic acid <=> CO2 + UMP in the cytosol. Orotidine-5'-phosphate carboxy-lyase (EC 4.1.1.23), no gene assigned.
- UTP + Uridine => UDP + UMP in the cytosol. UTP:uridine 5'-phosphotransferase (EC 2.7.1.48), no gene assigned.
- GTP + Uridine => GDP + UMP in the cytosol. GTP:uridine 5'-phosphotransferase (EC 2.7.1.48), no gene assigned.
- ITP + Uridine => IDP + UMP in the cytosol. ITP:uridine 5'-phosphotransferase (EC 2.7.1.48), no gene assigned.
- Phosphate + H+ + Uridine <=> Uracil + Ribose 1-phosphate in the cytosol. Uridine:orthophosphate ribosyltransferase (EC 2.4.2.2, 2.4.2.3), no gene assigned.
- Uracil + PRPP => PPi + UMP in the cytosol. UMP:pyrophosphate phosphoribosyltransferase (EC 2.4.2.9), no gene assigned.
- NADH + H+ + Uracil => NAD + Hydrouracil in the cytosol. 5,6-Dihydrouracil:NAD+ oxidoreductase (EC 1.3.1.1), no gene assigned.
- H2O + Hydrouracil => H+ + 3-Ureidopropanoate in the cytosol. 5,6-Dihydrouracil amidohydrolase (EC 3.5.2.2), no gene assigned.
- H2O + 2 H+ + 3-Ureidopropanoate => CO2 + NH3 + beta-Alanine in the cytosol. N-Carbamoyl-beta-alanine amidohydrolase (EC 3.5.1.6), no gene assigned.
- Phosphate + H+ + Deoxyuridine <=> Uracil + deoxyribose-1-phosphate in the cytosol. deoxyuridine:orthophosphate 2-deoxy-D-ribosyltransferase (EC 2.4.2.1, 2.4.2.4, 2.4.2.23, 2.4.2.2), no gene assigned.
- Phosphate + H+ + Thymidine <=> Thymine + deoxyribose-1-phosphate in the cytosol. Thymidine:orthophosphate deoxyribosyltransferase (EC 2.4.2.4), no gene assigned.
- NADH + H+ + Thymine => NAD + Dihydrothymine in the cytosol. 5,6-Dihydrothymine:NAD+ oxidoreductase (EC 1.3.1.1), no gene assigned.
- H2O + Dihydrothymine => H+ + 3-Ureidoisobutyrate in the cytosol. 5,6-Dihydrothymine amidohydrolase (EC 3.5.2.2), no gene assigned.
- H2O + 2 H+ + 3-Ureidoisobutyrate => CO2 + NH3 + 3-Aminoisobutanoate in the cytosol. 3-Ureidoisobutyrate amidohydrolase (EC 3.5.1.6), no gene assigned.
- Thymidine + Base <=> Thymine + 2-Deoxy-D-ribosyl-base in the cytosol. Nucleoside:purine(pyrimidine) deoxy-D-ribosyltransferase (EC 2.4.2.6), no gene assigned.
- Phosphate + H+ + Cytidine <=> Cytosine + Ribose 1-phosphate in the cytosol. Cytidine:orthophosphate alpha-D-ribosyltransferase (EC 2.4.2.2), no gene assigned.
- H2O + CMP <=> ribose-5-phosphate + Cytosine in the cytosol. Cytidine-5'-monophosphate phosphoribo(deoxyribo)hydrolase (EC 3.2.2.10), no gene assigned.
- dGTP + Uridine => UMP + dGDP in the cytosol. dGTP:uridine 5'-phosphotransferase (EC 2.7.1.48), no gene assigned.
- Uridine + dUTP => UMP + dUDP in the cytosol. dUTP:uridine 5'-phosphotransferase (EC 2.7.1.48), no gene assigned.
- ATP + dUMP <=> ADP + dUDP in the cytosol. ATP:dTMP phosphotransferase (EC 2.7.4.4, 2.7.4.9), no gene assigned.
- H2O + CMP => Phosphate + H+ + Cytidine in the cytosol. Cytidine-5'-monophosphate phosphohydrolase (EC 3.1.3.5, 3.1.3.5), no gene assigned.
- ATP + Cytidine => ADP + CMP in the cytosol. ATP:cytidine 5'-phosphotransferase (EC 2.7.1.48), no gene assigned.
- UTP + Cytidine => UDP + CMP in the cytosol. UTP:cytidine 5'-phosphotransferase (EC 2.7.1.48), no gene assigned.
- GTP + Cytidine => GDP + CMP in the cytosol. GTP:cytidine 5'-phosphotransferase (EC 2.7.1.48), no gene assigned.
- ITP + Cytidine => CMP + IDP in the cytosol. ITP:cytidine 5'-phosphotransferase (EC 2.7.1.48), no gene assigned.
- H2O + H+ + Cytidine => NH3 + Uridine in the cytosol. Cytidine aminohydrolase (EC 3.5.4.5), no gene assigned.
- dGTP + Cytidine => CMP + dGDP in the cytosol. dGTP:cytidine 5'-phosphotransferase (EC 2.7.1.48), no gene assigned.
- dUTP + Cytidine => CMP + dUDP in the cytosol. dUTP:cytidine 5'-phosphotransferase (EC 2.7.1.48), no gene assigned.
- ATP + CMP <=> ADP + CDP in the cytosol. ATP:CMP phosphotransferase (EC 2.7.4.14), no gene assigned.
- H2O + 2 ATP + L-Glutamine + H2CO3 => 2 ADP + Phosphate + L-Glutamate + H+ + Carbamoylphosphate in the cytosol. Carbon-dioxide:L-glutamine amido-ligase (ADP-forming, (EC 6.3.5.5), no gene assigned.
- L-Aspartate + Carbamoylphosphate => Phosphate + 2 H+ + N-Carbamoyl-L-aspartate in the cytosol. Carbamoyl-phosphate:L-aspartate carbamoyltransferase (EC 2.1.3.2), no gene assigned.
- H2O + S-Dihydroorotate <=> H+ + N-Carbamoyl-L-aspartate in the cytosol. (S)-Dihydroorotate amidohydrolase (EC 3.5.2.3), no gene assigned.
- H2O + UppppU => UTP + UMP in the cytosol. P1,P4-Bis(5'-nucleosyl)-tetraphosphate nucleotidohydrolase (EC 3.6.1.17), no gene assigned.
- ATP + NH3 + UTP <=> ADP + Phosphate + CTP + 2 H+ in the cytosol. UTP:ammonia ligase(ADP-forming) (EC 6.3.4.2), no gene assigned.
- H2O + CTP => PPi + CMP in the cytosol. CTP pyrophosphohydrolase (EC 3.6.1.8), no gene assigned.
- H2O + ATP + L-Glutamine + UTP => ADP + Phosphate + L-Glutamate + CTP + 2 H+ in the cytosol. UTP:ammonia ligase(ADP-forming) (EC 6.3.4.2), no gene assigned.
- H2O + UTP => PPi + UMP in the cytosol. Uridine triphosphate pyrophosphohydrolase (EC 3.6.1.8, 3.6.1.19), no gene assigned.
- UTP + trdrd => H2O + dUTP + trdox in the cytosol. Ribonucleotide reductase: UTP (EC 1.17.4.2), no gene assigned.
- H2O + dUTP => PPi + dUMP in the cytosol. dUTP nucleotidohydrolase (EC 3.6.1.19, 3.6.1.23), no gene assigned.
- H2O + dUMP => Phosphate + H+ + Deoxyuridine in the cytosol. 5'-nucleotidase (dUMP) (EC 3.1.3.5, 3.1.3.5), no gene assigned.
- ATP + Deoxyuridine => ADP + dUMP in the cytosol. ATP:deoxyuridine 5'-phosphotransferase (EC 2.7.1.21), no gene assigned.
- NADH + H+ + Orotate => NAD + S-Dihydroorotate in the cytosol. (S)-Dihydroorotate:(acceptor) oxidoreductase (EC 1.3.1.14, 1.3.99.11, 1.3.3.2), no gene assigned.
- PRPP + Orotate => PPi + Orotidylic acid in the cytosol. Orotidine-5'-phosphate:pyrophosphate phosphoribosyltransferase (EC 2.4.2.10), no gene assigned.
- ATP + dTMP <=> ADP + dTDP in the cytosol. ATP:dTMP phosphotransferase (EC 2.7.4.12, 2.7.4.9), no gene assigned.
- H2O + H+ + Deoxycytidine => NH3 + Deoxyuridine in the cytosol. Deoxycytidine aminohydrolase (EC 3.5.4.14, 3.5.4.5), no gene assigned.
- ATP + Pseudouridine => ADP + Pseudouridine 5'-phosphate in the cytosol. ATP:pseudouridine 5'-phosphotransferase (EC 2.7.1.83), no gene assigned.
- H2O + 2',3'-Cyclic UMP => 3'-UMP in the cytosol. 2',3'-Cyclic UMP 3'-nucleotidohydrolase (EC 3.1.4.16), no gene assigned.
- H2O + 3'-UMP => Phosphate + H+ + Uridine in the cytosol. Uridine 3'-monophosphate phosphohydrolase (EC 3.1.3.6), no gene assigned.
- H2O + 2',3'-Cyclic CMP => 3'-CMP in the cytosol. 2',3'-Cyclic CMP 3'-nucleotidohydrolase (EC 3.1.4.16), no gene assigned.
- H2O + 3'-CMP => Phosphate + H+ + Cytidine in the cytosol. Cytidine 3'-phosphate phosphohydrolase (EC 3.1.3.6), no gene assigned.
- NADP + trdrd => NADPH + H+ + trdox in the cytosol. TRDR (EC 1.6.4.5, 1.8.1.9), no gene assigned.